L-ascorbate biosynthesis via UDP-alpha-D-glucuronate pathway in Rattus norvegicus

Class: Cofactor biosynthesis. Proteins placed by automatic annotation (unreviewed entries).

Sub-pathway: L-ascorbate from UDP-alpha-D-glucuronate
Step 4 of 4: L-gulonolactone oxidase (EC 1.1.3.8). Genes: Gulo (A0A140TAC7)
  L-gulono-1,4-lactone + O2 = L-ascorbate + H2O2 + H(+) [RHEA:32363]
